Organism: Marchantia polymorpha
Source: MapMan bin assignment (PLAZA 5.0)

Genes assigned to this bin (1):
- Mapoly0001s0445

MapMan bin: Protein biosynthesis > organelle machinery > mitochondrial ribosome > large ribosomal subunit proteome > component mtRPL22
Identifier: 17.7.1.1.21
Parent bin: Protein biosynthesis > organelle machinery > mitochondrial ribosome > large ribosomal subunit proteome
